# Lipoic acid metabolism - Procambarus clarkii (red swamp crayfish)
KEGG pathway pcla00785
Organism: Procambarus clarkii (red swamp crayfish) (Eukaryotes > Animals > other Arthropods > Crustaceans)
The steps and any description are KEGG's general ones. This genome's genes are matched to them by orthology.
Class: Metabolism > Metabolism of cofactors and vitamins

## Pyruvate oxidation, pyruvate => acetyl-CoA (module M00307, complete in this genome)
1) Pyruvate + Thiamin diphosphate => 2-(alpha-Hydroxyethyl)thiamine diphosphate. Pyruvate + Thiamin diphosphate <=> 2-(alpha-Hydroxyethyl)thiamine diphosphate + CO2 (R00014, EC 1.2.4.1). Catalysed by pyruvate dehydrogenase E1 component subunit alpha: 123756451; pyruvate dehydrogenase E1 component subunit beta: Pdhb (123754347).
2) 2-(alpha-Hydroxyethyl)thiamine diphosphate + Enzyme N6-(lipoyl)lysine <=> [Dihydrolipoyllysine-residue acetyltransferase] S-acetyldihydrolipoyllysine + Thiamin diphosphate (R03270, EC 1.2.4.1). Catalysed by pyruvate dehydrogenase E1 component subunit alpha: 123756451; pyruvate dehydrogenase E1 component subunit beta: Pdhb.
3) [Dihydrolipoyllysine-residue acetyltransferase] S-acetyldihydrolipoyllysine => Acetyl-CoA + Enzyme N6-(dihydrolipoyl)lysine. Acetyl-CoA + Enzyme N6-(dihydrolipoyl)lysine <=> CoA + [Dihydrolipoyllysine-residue acetyltransferase] S-acetyldihydrolipoyllysine (R02569, EC 2.3.1.12). Catalysed by pyruvate dehydrogenase E2 component (dihydrolipoyllysine-residue acetyltransferase): muc (123747017).
  Alternative to steps 1-3: Pyruvate => Acetyl-CoA. Pyruvate + CoA + NAD+ <=> Acetyl-CoA + CO2 + NADH + H+ (R00209, EC 1.2.1.104). Catalysed by pyruvate dehydrogenase E1 component subunit alpha: 123756451; pyruvate dehydrogenase E1 component subunit beta: Pdhb; dihydrolipoyl dehydrogenase: 123755148; pyruvate dehydrogenase E2 component (dihydrolipoyllysine-residue acetyltransferase): muc.
4) Enzyme N6-(dihydrolipoyl)lysine <=> Enzyme N6-(lipoyl)lysine. Enzyme N6-(dihydrolipoyl)lysine + NAD+ <=> Enzyme N6-(lipoyl)lysine + NADH + H+ (R07618, EC 1.8.1.4). Catalysed by dihydrolipoyl dehydrogenase: 123755148.

## Glycine cleavage system (module M00621, complete in this genome)
1) Glycine + Lipoylprotein <=> [Protein]-S8-aminomethyldihydrolipoyllysine + CO2 (R03425, EC 1.4.4.2). Catalysed by glycine cleavage system P protein (glycine dehydrogenase): 123771017.
2) [Protein]-S8-aminomethyldihydrolipoyllysine + Tetrahydrofolate <=> Dihydrolipoylprotein + 5,10-Methylenetetrahydrofolate + Ammonia (R04125, EC 2.1.2.10). Catalysed by glycine cleavage system T protein (aminomethyltransferase): 123767349.
3) Dihydrolipoylprotein <=> Lipoylprotein. Dihydrolipoylprotein + NAD+ <=> Lipoylprotein + NADH + H+ (R03815, EC 1.8.1.4). Catalysed by dihydrolipoyl dehydrogenase: 123755148.
4) From the substrate of step 2: Glycine + Tetrahydrofolate => Ammonia + 5,10-Methylenetetrahydrofolate. Glycine + Tetrahydrofolate + NAD+ <=> 5,10-Methylenetetrahydrofolate + Ammonia + CO2 + NADH + H+ (R01221, EC 1.4.1.27). Catalysed by glycine cleavage system P protein (glycine dehydrogenase): 123771017; dihydrolipoyl dehydrogenase: 123755148; glycine cleavage system T protein (aminomethyltransferase): 123767349; glycine cleavage system H protein: ppl (123745601).

## Lipoic acid biosynthesis, animals and bacteria, octanoyl-ACP => dihydrolipoyl-H => dihydrolipoyl-E2 (module M00883, complete in this genome)
1) Octanoyl-[acp] => [Glycine cleavage system H]-N6-octanoyl-L-lysine. Octanoyl-[acp] + Glycine cleavage system H <=> [Glycine cleavage system H]-N6-octanoyl-L-lysine + Acyl-carrier protein (R12428, EC 2.3.1.181). Catalysed by lipoyl(octanoyl) transferase 2: Lipt2 (123755848).
2) [Glycine cleavage system H]-N6-octanoyl-L-lysine => Dihydrolipoylprotein. [Glycine cleavage system H]-N6-octanoyl-L-lysine + [Fe-S] cluster scaffold protein carrying a [4Fe-4S]2+ cluster + 2 S-Adenosyl-L-methionine + 2 Reduced [2Fe-2S] ferredoxin + 8 H+ <=> Dihydrolipoylprotein + [Fe-S] cluster scaffold protein + 2 Hydrogen sulfide + 4 Fe2+ + 2 L-Methionine + 2 5'-Deoxyadenosine + 2 Oxidized [2Fe-2S] ferredoxin (R12424, EC 2.8.1.8). Catalysed by lipoyl synthase: Las (123745270).
3) Dihydrolipoylprotein => Enzyme N6-(dihydrolipoyl)lysine. Dihydrolipoylprotein + Lipoyl-carrier protein E2 <=> Glycine cleavage system H + Enzyme N6-(dihydrolipoyl)lysine (R12432, EC 2.3.1.204). Catalysed by lipoyltransferase 1: Lipt1 (123745274).

## Lipoic acid biosynthesis, plants and bacteria, octanoyl-ACP => dihydrolipoyl-E2/H (module M00881, partly present)
1) Octanoyl-[acp] => [Lipoyl-carrier protein E2]-N6-octanoyl-L-lysine. Octanoyl-[acp] + Lipoyl-carrier protein E2 <=> [Lipoyl-carrier protein E2]-N6-octanoyl-L-lysine + Acyl-carrier protein (R12427, EC 2.3.1.181). Catalysed by lipoyltransferase 1: Lipt1.
2) [Lipoyl-carrier protein E2]-N6-octanoyl-L-lysine => Enzyme N6-(dihydrolipoyl)lysine. [Lipoyl-carrier protein E2]-N6-octanoyl-L-lysine + [Fe-S] cluster scaffold protein carrying a [4Fe-4S]2+ cluster + 2 S-Adenosyl-L-methionine + 2 Reduced [2Fe-2S] ferredoxin + 8 H+ <=> Enzyme N6-(dihydrolipoyl)lysine + [Fe-S] cluster scaffold protein + 2 Hydrogen sulfide + 4 Fe2+ + 2 L-Methionine + 2 5'-Deoxyadenosine + 2 Oxidized [2Fe-2S] ferredoxin (R12423, EC 2.8.1.8). Catalysed by lipoyl synthase: Las.
3) From the substrate of step 1: Octanoyl-[acp] => [Glycine cleavage system H]-N6-octanoyl-L-lysine. Reaction R12428 (Lipt2), as in step 1 of module M00883.
4) [Glycine cleavage system H]-N6-octanoyl-L-lysine => Dihydrolipoylprotein. Reaction R12424 (Las), as in step 2 of module M00883.

## Further reactions
  Links Enzyme N6-(dihydrolipoyl)lysine + 2-Methylpropanoyl-CoA and [Dihydrolipoyllysine-residue (2-methylpropanoyl)transferase] S-(2-methylpropanoyl)dihydrolipoyllysine. 2-Methylpropanoyl-CoA + Enzyme N6-(dihydrolipoyl)lysine <=> CoA + [Dihydrolipoyllysine-residue (2-methylpropanoyl)transferase] S-(2-methylpropanoyl)dihydrolipoyllysine (R02662, EC 2.3.1.168). Catalysed by 2-oxoisovalerate dehydrogenase E2 component (dihydrolipoyl transacylase): Dbct (123769486), 123769487.
  Links Enzyme N6-(dihydrolipoyl)lysine + (S)-2-Methylbutanoyl-CoA and [Dihydrolipoyllysine-residue (2-methylpropanoyl)transferase] S-(2-methylbutanoyl)dihydrolipoyllysine. (S)-2-Methylbutanoyl-CoA + Enzyme N6-(dihydrolipoyl)lysine <=> CoA + [Dihydrolipoyllysine-residue (2-methylpropanoyl)transferase] S-(2-methylbutanoyl)dihydrolipoyllysine (R03174, EC 2.3.1.168). Catalysed by 2-oxoisovalerate dehydrogenase E2 component (dihydrolipoyl transacylase): Dbct, 123769487.
  Links Enzyme N6-(dihydrolipoyl)lysine + 3-Methylbutanoyl-CoA and [Dihydrolipoyllysine-residue (2-methylpropanoyl)transferase] S-(3-methylbutanoyl)dihydrolipoyllysine. 3-Methylbutanoyl-CoA + Enzyme N6-(dihydrolipoyl)lysine <=> CoA + [Dihydrolipoyllysine-residue (2-methylpropanoyl)transferase] S-(3-methylbutanoyl)dihydrolipoyllysine (R04097, EC 2.3.1.168). Catalysed by 2-oxoisovalerate dehydrogenase E2 component (dihydrolipoyl transacylase): Dbct, 123769487.
  2-Oxoglutarate + Thiamin diphosphate => 3-Carboxy-1-hydroxypropyl-ThPP. 2-Oxoglutarate + Thiamin diphosphate <=> 3-Carboxy-1-hydroxypropyl-ThPP + CO2 (R00621, EC 1.2.4.2). Catalysed by 2-oxoglutarate dehydrogenase E1 component: Ogdh (123758805).
  3-Carboxy-1-hydroxypropyl-ThPP + Enzyme N6-(lipoyl)lysine <=> [Dihydrolipoyllysine-residue succinyltransferase] S-succinyldihydrolipoyllysine + Thiamin diphosphate (R03316, EC 1.2.4.2). Catalysed by 2-oxoglutarate dehydrogenase E1 component: Ogdh.
  Links Thiamin diphosphate + 3-Methyl-2-oxobutanoic acid and 2-Methyl-1-hydroxypropyl-ThPP. 3-Methyl-2-oxobutanoic acid + Thiamin diphosphate <=> 2-Methyl-1-hydroxypropyl-ThPP + CO2 (R07599, EC 1.2.4.4). Catalysed by 2-oxoisovalerate dehydrogenase E1 component subunit alpha: BckdhA (123772229); 2-oxoisovalerate dehydrogenase E1 component subunit beta: BckdhB (123769143).
  Links 2-Methyl-1-hydroxypropyl-ThPP + Enzyme N6-(lipoyl)lysine and Thiamin diphosphate + [Dihydrolipoyllysine-residue (2-methylpropanoyl)transferase] S-(2-methylpropanoyl)dihydrolipoyllysine. 2-Methyl-1-hydroxypropyl-ThPP + Enzyme N6-(lipoyl)lysine <=> [Dihydrolipoyllysine-residue (2-methylpropanoyl)transferase] S-(2-methylpropanoyl)dihydrolipoyllysine + Thiamin diphosphate (R07600, EC 1.2.4.4). Catalysed by 2-oxoisovalerate dehydrogenase E1 component subunit alpha: BckdhA; 2-oxoisovalerate dehydrogenase E1 component subunit beta: BckdhB.
  Links Thiamin diphosphate + 4-Methyl-2-oxopentanoate and 3-Methyl-1-hydroxybutyl-ThPP. 4-Methyl-2-oxopentanoate + Thiamin diphosphate <=> 3-Methyl-1-hydroxybutyl-ThPP + CO2 (R07601, EC 1.2.4.4). Catalysed by 2-oxoisovalerate dehydrogenase E1 component subunit alpha: BckdhA; 2-oxoisovalerate dehydrogenase E1 component subunit beta: BckdhB.
  Links 3-Methyl-1-hydroxybutyl-ThPP + Enzyme N6-(lipoyl)lysine and Thiamin diphosphate + [Dihydrolipoyllysine-residue (2-methylpropanoyl)transferase] S-(3-methylbutanoyl)dihydrolipoyllysine. 3-Methyl-1-hydroxybutyl-ThPP + Enzyme N6-(lipoyl)lysine <=> [Dihydrolipoyllysine-residue (2-methylpropanoyl)transferase] S-(3-methylbutanoyl)dihydrolipoyllysine + Thiamin diphosphate (R07602, EC 1.2.4.4). Catalysed by 2-oxoisovalerate dehydrogenase E1 component subunit alpha: BckdhA; 2-oxoisovalerate dehydrogenase E1 component subunit beta: BckdhB.
  Links Thiamin diphosphate + (S)-3-Methyl-2-oxopentanoic acid and 2-Methyl-1-hydroxybutyl-ThPP. (S)-3-Methyl-2-oxopentanoic acid + Thiamin diphosphate <=> 2-Methyl-1-hydroxybutyl-ThPP + CO2 (R07603, EC 1.2.4.4). Catalysed by 2-oxoisovalerate dehydrogenase E1 component subunit alpha: BckdhA; 2-oxoisovalerate dehydrogenase E1 component subunit beta: BckdhB.
  Links 2-Methyl-1-hydroxybutyl-ThPP + Enzyme N6-(lipoyl)lysine and Thiamin diphosphate + [Dihydrolipoyllysine-residue (2-methylpropanoyl)transferase] S-(2-methylbutanoyl)dihydrolipoyllysine. 2-Methyl-1-hydroxybutyl-ThPP + Enzyme N6-(lipoyl)lysine <=> [Dihydrolipoyllysine-residue (2-methylpropanoyl)transferase] S-(2-methylbutanoyl)dihydrolipoyllysine + Thiamin diphosphate (R07604, EC 1.2.4.4). Catalysed by 2-oxoisovalerate dehydrogenase E1 component subunit alpha: BckdhA; 2-oxoisovalerate dehydrogenase E1 component subunit beta: BckdhB.
  Thiamin diphosphate + 2-Oxoadipate => 4-Carboxy-1-hydroxybutyryl-ThPP. 2-Oxoadipate + Thiamin diphosphate <=> 4-Carboxy-1-hydroxybutyryl-ThPP + CO2 (R13166, EC 1.2.4.-). Catalysed by 2-oxoadipate dehydrogenase E1 component: 123762246.
  4-Carboxy-1-hydroxybutyryl-ThPP + Enzyme N6-(lipoyl)lysine <=> [Dihydrolipoyllysine-residue succinyltransferase] S-glutaryldihydrolipoyllysine + Thiamin diphosphate (R13167, EC 1.2.4.-). Catalysed by 2-oxoadipate dehydrogenase E1 component: 123762246.
  [Dihydrolipoyllysine-residue succinyltransferase] S-glutaryldihydrolipoyllysine => Enzyme N6-(dihydrolipoyl)lysine + Glutaryl-CoA. Glutaryl-CoA + Enzyme N6-(dihydrolipoyl)lysine <=> CoA + [Dihydrolipoyllysine-residue succinyltransferase] S-glutaryldihydrolipoyllysine (R02571, EC 2.3.1.61). Catalysed by 2-oxoglutarate dehydrogenase E2 component (dihydrolipoamide succinyltransferase): 123772716.
  [Dihydrolipoyllysine-residue succinyltransferase] S-succinyldihydrolipoyllysine => Succinyl-CoA + Enzyme N6-(dihydrolipoyl)lysine. Succinyl-CoA + Enzyme N6-(dihydrolipoyl)lysine <=> CoA + [Dihydrolipoyllysine-residue succinyltransferase] S-succinyldihydrolipoyllysine (R02570, EC 2.3.1.61). Catalysed by 2-oxoglutarate dehydrogenase E2 component (dihydrolipoamide succinyltransferase): 123772716.
  Lipoyl-AMP => Enzyme N6-(lipoyl)lysine. Lipoyl-AMP + Lipoyl-carrier protein E2 <=> Enzyme N6-(lipoyl)lysine + AMP (R12450). Catalysed by lipoyltransferase 1: Lipt1.

## Modules complete in this genome
  Glycine cleavage system (M00621)
  Pyruvate oxidation, pyruvate => acetyl-CoA (M00307)
  Lipoic acid biosynthesis, eukaryotes, octanoyl-ACP => dihydrolipoyl-H (M00882)
  Lipoic acid biosynthesis, animals and bacteria, octanoyl-ACP => dihydrolipoyl-H => dihydrolipoyl-E2 (M00883)
